AMP biosynthesis via de novo pathway in Crossiella cryophila

Class: Purine metabolism. Proteins placed by automatic annotation (unreviewed entries).

Sub-pathway: AMP from IMP
Step 1 of 2: adenylosuccinate synthase (EC 6.3.4.4). Genes: purA (HNR67_000917, A0A7W7FTH0)
  IMP + L-aspartate + GTP = N(6)-(1,2-dicarboxyethyl)-AMP + GDP + phosphate + 2 H(+) [RHEA:15753]
Step 2 of 2: adenylosuccinate lyase (EC 4.3.2.2). Genes: HNR67_000838 (A0A7W7FRA3)
  (2S)-2-[5-amino-1-(5-phospho-beta-D-ribosyl)imidazole-4-carboxamido]succinate = 5-amino-1-(5-phospho-beta-D-ribosyl)imidazole-4-carboxamide + fumarate [RHEA:23920]
  N(6)-(1,2-dicarboxyethyl)-AMP = fumarate + AMP [RHEA:16853]
